# Polyketide sugar unit biosynthesis - Paracoccus yeei
KEGG pathway pye00523
Organism: Paracoccus yeei (Prokaryotes > Bacteria > Alphaproteobacteria > Paracoccus)
Projected from a reference pathway through KEGG orthologs, so not all of it need apply to this organism.
Class: Metabolism > Metabolism of terpenoids and polyketides

## dTDP-L-Rha biosynthesis, Glc-1P => dTDP-L-Rha (module M00793, complete in this genome)
1. D-Glucose 1-phosphate => dTDP-glucose. dTTP + D-Glucose 1-phosphate <=> Diphosphate + dTDP-glucose (R02328, EC 2.7.7.24). Catalysed by glucose-1-phosphate thymidylyltransferase: rfbA (A6J80_01300), rfbA (A6J80_22610).
2. dTDP-glucose => dTDP-4-oxo-6-deoxy-D-glucose. dTDP-glucose <=> dTDP-4-oxo-6-deoxy-D-glucose + H2O (R06513, EC 4.2.1.46). Catalysed by dTDP-glucose 4,6-dehydratase: rfbB (A6J80_01290), rfbB (A6J80_22600).
3. dTDP-4-oxo-6-deoxy-D-glucose <=> dTDP-4-dehydro-beta-L-rhamnose (R06514, EC 5.1.3.13). Catalysed by dTDP-4-dehydrorhamnose 3,5-epimerase: rfbC (A6J80_01285), rfbC (A6J80_22595).
4. dTDP-4-dehydro-beta-L-rhamnose => dTDP-L-rhamnose. dTDP-L-rhamnose + NADP+ <=> dTDP-4-dehydro-beta-L-rhamnose + NADPH + H+ (R02777, EC 1.1.1.133). Catalysed by dTDP-4-dehydrorhamnose reductase: rfbD (A6J80_01295), A6J80_22605.

## Further reactions
dTDP-6-deoxy-beta-L-talose <=> dTDP-L-rhamnose (R10279, EC 5.1.3.25). Catalysed by dTDP-L-rhamnose 4-epimerase: A6J80_20390.

## Modules complete in this genome
dTDP-L-Rha biosynthesis, Glc-1P => dTDP-L-Rha (M00793)
